A KEGG organism pathway
Organism: Burkholderia stagnalis (Prokaryotes > Bacteria > Betaproteobacteria > Burkholderia)
Derived from the reference map by orthology, which does not show that the pathway is active here.

[Reaction sequence 1]
(1) Triacylglycerol => 1,2-Diacyl-sn-glycerol. Triacylglycerol + H2O <=> 1,2-Diacyl-sn-glycerol + Fatty acid (R02250, EC 3.1.1.3). Catalysed by triacylglycerol lipase: WT74_23930.
(2) 1,2-Diacyl-sn-glycerol => 1-Acylglycerol. 1,2-Diacyl-sn-glycerol + H2O <=> 1-Acylglycerol + Fatty acid (R02687, EC 3.1.1.3). Catalysed by triacylglycerol lipase: WT74_23930.
(3) 1-Acylglycerol => Glycerol. 1-Acylglycerol + H2O <=> Glycerol + Fatty acid (R01351, EC 3.1.1.23). Catalysed by acylglycerol lipase: WT74_05280.

[Further reactions]
  1-Acyl-sn-glycerol 3-phosphate => Phosphatidate. Phosphatidate + CoA <=> 1-Acyl-sn-glycerol 3-phosphate + Acyl-CoA (R02241, EC 2.3.1.51). Catalysed by 1-acyl-sn-glycerol-3-phosphate acyltransferase: WT74_04255, WT74_14315.
  Glycerol => sn-Glycerol 3-phosphate. ATP + Glycerol <=> ADP + sn-Glycerol 3-phosphate (R00847, EC 2.7.1.30). Catalysed by glycerol kinase: glpK (WT74_14225).
  Acyl phosphate + sn-Glycerol 3-phosphate => 1-Acyl-sn-glycerol 3-phosphate. Acyl phosphate + sn-Glycerol 3-phosphate <=> 1-Acyl-sn-glycerol 3-phosphate + Orthophosphate (R12241, EC 2.3.1.275). Catalysed by acyl phosphate:glycerol-3-phosphate acyltransferase: WT74_13630.
  1,2-Diacyl-sn-glycerol => Phosphatidate. ATP + 1,2-Diacyl-sn-glycerol <=> ADP + Phosphatidate (R02240, EC 2.7.1.107). Catalysed by diacylglycerol kinase (ATP): WT74_12015.
  1,2-Diacyl-sn-glycerol => 1,2-Diacyl-3-alpha-D-glucosyl-sn-glycerol. UDP-glucose + 1,2-Diacyl-sn-glycerol <=> UDP + 1,2-Diacyl-3-alpha-D-glucosyl-sn-glycerol (R10850, EC 2.4.1.337). Catalysed by 1,2-diacylglycerol 3-alpha-glucosyltransferase/glucuronosyltransferase: WT74_12010.
  D-Glyceraldehyde <=> D-Glycerate. D-Glyceraldehyde + NAD+ + H2O <=> D-Glycerate + NADH + H+ (R01752, EC 1.2.1.3). Catalysed by aldehyde dehydrogenase (NAD+): WT74_04535, WT74_09280, WT74_12950, WT74_19070.
  D-Glycerate => 2-Phospho-D-glycerate. D-Glycerate + ATP <=> 2-Phospho-D-glycerate + ADP (R08572, EC 2.7.1.165). Catalysed by glycerate 2-kinase: WT74_10065.
  Glycerol <=> D-Glyceraldehyde. Glycerol + NADP+ <=> D-Glyceraldehyde + NADPH + H+ (R01041, EC 1.1.1.2). Catalysed by alcohol dehydrogenase (NADP+): WT74_16365.
  Acyl-[acyl-carrier protein] => Acyl phosphate. Acyl-[acyl-carrier protein] + Orthophosphate <=> Acyl phosphate + Acyl-carrier protein (R12240, EC 2.3.1.274). Catalysed by phosphate acyltransferase: WT74_05630.

The pathway described above: Glycerolipid metabolism - Burkholderia stagnalis
KEGG pathway bstg00561
Class: Metabolism > Lipid metabolism

[Modules complete in this genome]
  Acylglycerol degradation (M00098)
